Cell cycle > mitosis and meiosis > meiotic recombination > DNA strand exchange > HOP2-MND1 presynaptic filament stabilization complex > MND1 component
Cyanidioschyzon merolae, MapMan bin assignment (Mercator4 X4, Ensembl Plants 39)

Identifier: 13.3.6.4.5.1
Parent bin: Cell cycle > mitosis and meiosis > meiotic recombination > DNA strand exchange > HOP2-MND1 presynaptic filament stabilization complex

Genes assigned to this bin (1):
- CYME_CMG028C (similar to meiotic nuclear division protein Mnd1)
